Organism: Capsicum annuum
Source: MapMan bin assignment (PLAZA 5.0)

Genes assigned to this bin (2):
- CAN.G1075.31
- CAN.G775.10

MapMan bin: Protein biosynthesis > ribosome biogenesis > large ribosomal subunit (LSU) > LSU proteome > component RPL26
Identifier: 17.1.2.1.26
Parent bin: Protein biosynthesis > ribosome biogenesis > large ribosomal subunit (LSU) > LSU proteome
